One subsystem of EMBL GEMs Sediminibacterium ginsengisoli DSM 22335, a genome-scale metabolic model of Sediminibacterium ginsengisoli DSM 22335: 7 reactions and 6 genes.
The model file names no subsystems; reactions are grouped by the subsystem or pathway that their identifiers have in BiGG, VMH, KEGG or MetaCyc, so a group may be only a fragment of its pathway.

1. Agmatine deaminase, EC 3.5.3.12
   Agmatine + H2O => H+ + Ammonium + N-Carbamoylputrescine  (cytosol)
   Genes: WP_078832334.1

2. N-carbamoylputrescine amidohydrolase
   2 H+ + 2 H2O + N-Carbamoylputrescine => Bicarbonate + Ammonium + Putrescine  (cytosol)
   Genes: WP_078832388.1

3. Allantoinase, EC 3.5.2.5
   Allantoin + H2O => Allantoate + H+  (cytosol)
   Genes: WP_078830821.1 or WP_078831193.1

4. GLYCL 2, EC 2.1.2.10
   CO2 + 5,10-Methylenetetrahydrofolate + NADH + Ammonium => Glycine + NAD+ + 5,6,7,8-Tetrahydrofolate  (cytosol)
   Genes: WP_078830960.1

5. Carboxylic acid dissociation
   CO2 + H2O <=> Carbonic acid  (cytosol)
   Genes: WP_078830889.1

6. Nitrite Reductase (Ubiquinole-8, periplasm)
   3 Ubiquinol-8 [cytosol] + 2 H+ [periplasm] + Nitrite [periplasm] => 3 Ubiquinone-8 [cytosol] + 2 H2O [periplasm] + Ammonium [periplasm]

7. Ureidoglycolate hydrolase, EC 3.5.3.19
   2 H+ + H2O + (-)-Ureidoglycolate => CO2 + Glyoxylate + 2 Ammonium  (cytosol)

Subsystem: Nitrogen metabolism